MapMan bin: Lipid metabolism > glycerolipid biosynthesis > triacylglycerol > acyl-CoA:diacylglycerol acyltransferase activities > acyl-CoA:diacylglycerol acyltransferase (DGAT2)
Species: Aegilops tauschii
Database: MapMan bin assignment (PLAZA 5.0)
Identifier: 5.2.3.1.2
Parent bin: Lipid metabolism > glycerolipid biosynthesis > triacylglycerol > acyl-CoA:diacylglycerol acyltransferase activities

Genes assigned to this bin (3):
- AET6Gv20703300
- AET7Gv20065400
- AET7Gv20566300
